Proline degradation in Xianfuyuplasma coldseepsis zrk13

Genome GCF_014023125.1 (Mycoplasmota); 1 of 2 orthologous groups present.

- AdhE, Succinate-semialdehyde dehydrogenase (COG1012; EC 1.2.1.16): G4Z02_RS07010 (WP_258877299.1, 518 aa)
Not found in this genome: PutA (COG0506)
